Steroid hormone biosynthesis - Cariama cristata (Red-legged seriema)
KEGG pathway ccri00140
Organism: Cariama cristata (Red-legged seriema) (Eukaryotes > Animals > Birds > Cariamiformes)
Projected from a reference pathway through KEGG orthologs, so not all of it need apply to this organism.
Class: Metabolism > Lipid metabolism

Steroid hormones derived from cholesterol are a class of biologically active compounds in vertebrates. The cholesterol side-chain cleavage enzyme CYP11A1 catalyzes conversion of cholesterol, a C27 compound, to the first C21 steroid, pregnenolone, which is converted by a bifunctional enzyme complex to the gestagen hormone, progesterone. Pregnenolone and progesterone are the starting materials for the three groups of steroids: C21 steroids of glucocorticoids and mineralocorticoids, C19 steroids of androgens, and C18 steroids of estrogens. (i) Progesterone is converted by hydroxylations at carbons 21 and 11 to corticosterone, which is further modified by hydroxylation and oxydoreduction at carbon 18 to yield aldosterone, a mineralcorticoid. Cortisol, the main glucocorticoid, is formed from 17alpha-hydroxyprogesterone with 11-deoxycortisol as an intermediate. (ii) Male hormone testosterone is formed from pregnenolone by two pathways, delta5 pathway via dehydroepiandrosterone and delta4 pathway via androstenedione. The enzyme CYP17A1 is responsible for the 17,20 lyase and 17alpha-hydroxylase activities in respective pathways. (iii) Female hormones estrone and estradiol are formed from testosterone and 4-androstene-3,17-dione by oxidative removal of the C19 methyl group and subsequent aromatization of ring A. In addition to these three groups, recent studies show that there is another group, termed neurosteroids, synthesized in the brain rather than the peripheral endocrine gland.

Steroid hormone biosynthesis, cholesterol => pregnenolone => progesterone (module M00107, complete in this genome)
Step 1: Cholesterol => 20alpha-Hydroxycholesterol. Cholesterol + Oxygen + 2 H+ + 2 Reduced adrenal ferredoxin <=> 20alpha-Hydroxycholesterol + H2O + 2 Oxidized adrenal ferredoxin (R01454, EC 1.14.15.6). Catalysed by cholesterol monooxygenase (side-chain-cleaving): 104156830.
Step 2: 20alpha-Hydroxycholesterol => 20alpha,22beta-Dihydroxycholesterol. 20alpha-Hydroxycholesterol + Oxygen + 2 Reduced adrenal ferredoxin + 2 H+ <=> 20alpha,22beta-Dihydroxycholesterol + H2O + 2 Oxidized adrenal ferredoxin (R04854, EC 1.14.15.6). Catalysed by cholesterol monooxygenase (side-chain-cleaving): 104156830.
Step 3: From the substrate of step 1: Cholesterol => 22(R)-Hydroxycholesterol. Cholesterol + Oxygen + 2 Reduced adrenal ferredoxin + 2 H+ <=> 22(R)-Hydroxycholesterol + H2O + 2 Oxidized adrenal ferredoxin (R02723, EC 1.14.15.6). Catalysed by cholesterol monooxygenase (side-chain-cleaving): 104156830.
Step 4: 22(R)-Hydroxycholesterol => 20alpha,22beta-Dihydroxycholesterol. 22(R)-Hydroxycholesterol + Oxygen + 2 Reduced adrenal ferredoxin + 2 H+ <=> 20alpha,22beta-Dihydroxycholesterol + H2O + 2 Oxidized adrenal ferredoxin (R04855, EC 1.14.15.6). Catalysed by cholesterol monooxygenase (side-chain-cleaving): 104156830.
Step 5: 20alpha,22beta-Dihydroxycholesterol => Pregnenolone. 20alpha,22beta-Dihydroxycholesterol + Oxygen + 2 Reduced adrenal ferredoxin + 2 H+ <=> 4-Methylpentanal + Pregnenolone + 2 H2O + 2 Oxidized adrenal ferredoxin (R03933, EC 1.14.15.6). Catalysed by cholesterol monooxygenase (side-chain-cleaving): 104156830.
Step 6: Pregnenolone <=> Progesterone. Pregnenolone + NAD+ <=> Progesterone + NADH + H+ (R02216, EC 1.1.1.145, 5.3.3.1). Catalysed by 3beta-hydroxy-Delta5-steroid dehydrogenase / steroid Delta-isomerase: 104162430.

C19/C18-Steroid hormone biosynthesis, pregnenolone => androstenedione => estrone (module M00110, complete in this genome)
Step 1: Pregnenolone => 17alpha-Hydroxypregnenolone. Pregnenolone + [Reduced NADPH---hemoprotein reductase] + Oxygen <=> 17alpha-Hydroxypregnenolone + [Oxidized NADPH---hemoprotein reductase] + H2O (R03783, EC 1.14.14.19). Catalysed by steroid 17alpha-monooxygenase / 17alpha-hydroxyprogesterone deacetylase: 104161242.
Step 2: 17alpha-Hydroxypregnenolone => Dehydroepiandrosterone. 17alpha-Hydroxypregnenolone + [Reduced NADPH---hemoprotein reductase] + Oxygen <=> Dehydroepiandrosterone + Acetate + [Oxidized NADPH---hemoprotein reductase] + H2O (R08517, EC 1.14.14.32). Catalysed by steroid 17alpha-monooxygenase / 17alpha-hydroxyprogesterone deacetylase: 104161242.
Step 3: Dehydroepiandrosterone => Androstenedione. Dehydroepiandrosterone + NAD+ <=> Androstenedione + NADH + H+ (R01837, EC 1.1.1.145, 5.3.3.1). Catalysed by 3beta-hydroxy-Delta5-steroid dehydrogenase / steroid Delta-isomerase: 104162430.
Step 4: Androstenedione => 19-Hydroxyandrost-4-ene-3,17-dione. Androstenedione + [Reduced NADPH---hemoprotein reductase] + Oxygen <=> 19-Hydroxyandrost-4-ene-3,17-dione + [Oxidized NADPH---hemoprotein reductase] + H2O (R01840, EC 1.14.14.14). Catalysed by aromatase: 104155487.
Step 5: 19-Hydroxyandrost-4-ene-3,17-dione => 19-Oxoandrost-4-ene-3,17-dione. 19-Hydroxyandrost-4-ene-3,17-dione + [Reduced NADPH---hemoprotein reductase] + Oxygen <=> 19-Oxoandrost-4-ene-3,17-dione + [Oxidized NADPH---hemoprotein reductase] + 2 H2O (R04759, EC 1.14.14.14). Catalysed by aromatase: 104155487.
Step 6: 19-Oxoandrost-4-ene-3,17-dione => Estrone. 19-Oxoandrost-4-ene-3,17-dione + Oxygen + [Reduced NADPH---hemoprotein reductase] <=> Estrone + Formate + [Oxidized NADPH---hemoprotein reductase] + H2O (R02351, EC 1.14.14.14). Catalysed by aromatase: 104155487.

C19-Steroid hormone biosynthesis, pregnenolone => testosterone => dihydrotestosterone (module M00976, complete in this genome)
Step 1: Pregnenolone => 17alpha-Hydroxypregnenolone. Reaction R03783 (104161242), as in step 1 of module M00110.
Step 2: 17alpha-Hydroxypregnenolone => Dehydroepiandrosterone. Reaction R08517 (104161242), as in step 2 of module M00110.
Step 3: Dehydroepiandrosterone => Androstenedione. Reaction R01837 (104162430), as in step 3 of module M00110.
Step 4: Androstenedione <=> Testosterone. Testosterone + NAD+ <=> Androstenedione + NADH + H+ (R01836, EC 1.1.1.239). Catalysed by 17beta-estradiol 17-dehydrogenase / 3alpha(17beta)-hydroxysteroid dehydrogenase (NAD+): HSD17B2 (104164321). Alternatively: Testosterone + NADP+ <=> Androstenedione + NADPH + H+ (R01838, EC 1.1.1.64). Catalysed by testosterone 17beta-dehydrogenase (NADP+): HSD17B3 (104166547).
Step 5: Testosterone => Dihydrotestosterone. Dihydrotestosterone + NADP+ <=> Testosterone + NADPH + H+ (R02497, EC 1.3.1.22). Catalysed by 3-oxo-5-alpha-steroid 4-dehydrogenase 1: SRD5A1 (104154808); 3-oxo-5-alpha-steroid 4-dehydrogenase 3 / polyprenol reductase: SRD5A3 (104154944).

C19-Steroid hormone biosynthesis (androgen backdoor pathway), pregnenolone => androsterone => dihydrotestosterone (module M00977, partly present)
Step 1: Pregnenolone => 17alpha-Hydroxypregnenolone. Reaction R03783 (104161242), as in step 1 of module M00110.
Step 2: 17alpha-Hydroxypregnenolone <=> 17alpha-Hydroxyprogesterone. 17alpha-Hydroxypregnenolone + NAD+ <=> 17alpha-Hydroxyprogesterone + NADH + H+ (R03327, EC 1.1.1.145, 5.3.3.1). Catalysed by 3beta-hydroxy-Delta5-steroid dehydrogenase / steroid Delta-isomerase: 104162430.
Step 3: 17alpha-Hydroxyprogesterone => 5alpha-Pregnan-17alpha-ol-3,20-dione. 5alpha-Pregnan-17alpha-ol-3,20-dione + NADP+ <=> 17alpha-Hydroxyprogesterone + NADPH + H+ (R13215, EC 1.3.1.22). Catalysed by 3-oxo-5-alpha-steroid 4-dehydrogenase 1: SRD5A1.
Step 4: 5alpha-Pregnan-17alpha-ol-3,20-dione => 5alpha-Pregnane-3alpha,17alpha-diol-20-one. Reaction R13216 or R13217. No gene is listed for this step.
Step 5: 5alpha-Pregnane-3alpha,17alpha-diol-20-one => Androsterone. 5alpha-Pregnane-3alpha,17alpha-diol-20-one + [Reduced NADPH---hemoprotein reductase] + Oxygen <=> Androsterone + Acetate + [Oxidized NADPH---hemoprotein reductase] + H2O (R13218, EC 1.14.14.32). Catalysed by steroid 17alpha-monooxygenase / 17alpha-hydroxyprogesterone deacetylase: 104161242.
Step 6: Androsterone => Androstan-3alpha,17beta-diol. Androstan-3alpha,17beta-diol + NAD+ <=> Androsterone + NADH + H+ (R13039, EC 1.1.1.-). Catalysed by hydroxysteroid 17beta dehydrogenase 11: 104167127. Alternatively: Androsterone + NADPH + H+ <=> Androstan-3alpha,17beta-diol + NADP+ (R13219, EC 1.1.1.64). Catalysed by testosterone 17beta-dehydrogenase (NADP+): HSD17B3.
Step 7: Androstan-3alpha,17beta-diol => Dihydrotestosterone. Reaction R04330 or R08963. No gene is listed for this step.

C21-Steroid hormone biosynthesis, progesterone => cortisol/cortisone (module M00109, partly present)
Step 1: Progesterone => 17alpha-Hydroxyprogesterone. Progesterone + [Reduced NADPH---hemoprotein reductase] + Oxygen <=> 17alpha-Hydroxyprogesterone + [Oxidized NADPH---hemoprotein reductase] + H2O (R02211, EC 1.14.14.19). Catalysed by steroid 17alpha-monooxygenase / 17alpha-hydroxyprogesterone deacetylase: 104161242.
Step 2: 17alpha-Hydroxyprogesterone => 11-Deoxycortisol. Reaction R03326. No gene is listed for this step.
Step 3: 11-Deoxycortisol => Cortisol. Reaction R02843. No gene is listed for this step.
Step 4: Cortisol => Cortisone. Cortisol + NAD+ <=> Cortisone + NADH + H+ (R02834, EC 1.1.1.-). Catalysed by corticosteroid 11-beta-dehydrogenase isozyme 2: HSD11B2 (104165908). Alternatively: Cortisol + NADP+ <=> Cortisone + NADPH + H+ (R02836, EC 1.1.1.146). Catalysed by corticosteroid 11-beta-dehydrogenase isozyme 1: 104161045, 104164947, HSD11B1L (104155984).

Further reactions
  21-Hydroxypregnenolone => 11-Deoxycorticosterone. 21-Hydroxypregnenolone + NAD+ <=> 11-Deoxycorticosterone + NADH + H+ (R04163, EC 1.1.1.145, 5.3.3.1). Catalysed by 3beta-hydroxy-Delta5-steroid dehydrogenase / steroid Delta-isomerase: 104162430.
  11-Deoxycorticosterone => 5alpha-Dihydrodeoxycorticosterone. 11-Deoxycorticosterone + NADPH + H+ <=> 5alpha-Dihydrodeoxycorticosterone + NADP+ (R08954, EC 1.3.1.22). Catalysed by 3-oxo-5-alpha-steroid 4-dehydrogenase 1: SRD5A1; 3-oxo-5-alpha-steroid 4-dehydrogenase 3 / polyprenol reductase: SRD5A3.
  Pregnenolone => 7alpha-Hydroxypregnenolone. Pregnenolone + NADPH + H+ + Oxygen <=> 7alpha-Hydroxypregnenolone + NADP+ + H2O (R08943, EC 1.14.14.29). Catalysed by 25/26-hydroxycholesterol 7alpha-hydroxylase: 104163502.
  17alpha,21-Dihydroxypregnenolone => 11-Deoxycortisol. 11-Deoxycortisol + H+ + NADH <=> 17alpha,21-Dihydroxypregnenolone + NAD+ (R04849, EC 1.1.1.145, 5.3.3.1). Catalysed by 3beta-hydroxy-Delta5-steroid dehydrogenase / steroid Delta-isomerase: 104162430.
  11beta,17alpha,21-Trihydroxypregnenolone => Cortisol. Cortisol + H+ + NADH <=> 11beta,17alpha,21-Trihydroxypregnenolone + NAD+ (R02840, EC 1.1.1.145, 5.3.3.1). Catalysed by 3beta-hydroxy-Delta5-steroid dehydrogenase / steroid Delta-isomerase: 104162430.
  Cortisol => Dihydrocortisol. Dihydrocortisol + NADP+ <=> Cortisol + NADPH + H+ (R02841, EC 1.3.1.3). Catalysed by 3-oxo-5-beta-steroid 4-dehydrogenase: 104167113.
  11beta-Hydroxyandrost-4-ene-3,17-dione => Adrenosterone. 11beta-Hydroxyandrost-4-ene-3,17-dione + NADP+ <=> Adrenosterone + NADPH + H+ (R04758, EC 1.1.1.146). Catalysed by corticosteroid 11-beta-dehydrogenase isozyme 1: 104161045, 104164947, HSD11B1L.
  11beta-Hydroxyandrost-4-ene-3,17-dione => 11beta,17beta-Dihydroxy-4-androsten-3-one. 11beta,17beta-Dihydroxy-4-androsten-3-one + NAD+ <=> 11beta-Hydroxyandrost-4-ene-3,17-dione + NADH + H+ (R08945, EC 1.1.1.62). Catalysed by 17beta-estradiol 17-dehydrogenase / 3alpha(17beta)-hydroxysteroid dehydrogenase (NAD+): HSD17B2; 17beta-estradiol 17-dehydrogenase / 3beta-hydroxysteroid 3-dehydrogenase: HSD17B7 (104155453).
  11beta-Hydroxyandrost-4-ene-3,17-dione => 11beta,17beta-Dihydroxy-4-androsten-3-one. 11beta,17beta-Dihydroxy-4-androsten-3-one + NADP+ <=> 11beta-Hydroxyandrost-4-ene-3,17-dione + NADPH + H+ (R08980, EC 1.1.1.62). Catalysed by 17beta-estradiol 17-dehydrogenase / 3alpha(17beta)-hydroxysteroid dehydrogenase (NAD+): HSD17B2; 17beta-estradiol 17-dehydrogenase / 3beta-hydroxysteroid 3-dehydrogenase: HSD17B7.
  21-Deoxycortisol => 11beta-Hydroxyandrost-4-ene-3,17-dione. 21-Deoxycortisol + [Reduced NADPH---hemoprotein reductase] + Oxygen <=> 11beta-Hydroxyandrost-4-ene-3,17-dione + Acetate + [Oxidized NADPH---hemoprotein reductase] + H2O (R13460, EC 1.14.14.32). Catalysed by steroid 17alpha-monooxygenase / 17alpha-hydroxyprogesterone deacetylase: 104161242.
  17alpha-Hydroxyprogesterone => Androstenedione. 17alpha-Hydroxyprogesterone + [Reduced NADPH---hemoprotein reductase] + Oxygen <=> Androstenedione + Acetate + [Oxidized NADPH---hemoprotein reductase] + H2O (R08518, EC 1.14.14.32). Catalysed by steroid 17alpha-monooxygenase / 17alpha-hydroxyprogesterone deacetylase: 104161242.
  Androstenedione => 5beta-Androstane-3,17-dione. 5beta-Androstane-3,17-dione + NADP+ <=> H+ + NADPH + Androstenedione (R01835, EC 1.3.1.3). Catalysed by 3-oxo-5-beta-steroid 4-dehydrogenase: 104167113.
  Etiocholanolone => Etiocholan-3alpha-ol-17-one 3-glucuronide. Etiocholanolone + UDP-glucuronate <=> Etiocholan-3alpha-ol-17-one 3-glucuronide + UDP (R04352, EC 2.4.1.17). Catalysed by glucuronosyltransferase: 104157205, UGT1A1 (104169176), 104158281, 104164073.
  Androstenedione => 5alpha-Androstane-3,17-dione. 5alpha-Androstane-3,17-dione + NADP+ <=> Androstenedione + NADPH + H+ (R10242, EC 1.3.1.22). Catalysed by 3-oxo-5-alpha-steroid 4-dehydrogenase 1: SRD5A1; 3-oxo-5-alpha-steroid 4-dehydrogenase 3 / polyprenol reductase: SRD5A3.
  Androsterone => Androsterone glucuronide. Androsterone + UDP-glucuronate <=> Androsterone glucuronide + UDP (R02478, EC 2.4.1.17). Catalysed by glucuronosyltransferase: 104157205, UGT1A1, 104158281, 104164073.
  5alpha-Androstane-3,17-dione => Dihydrotestosterone. 5alpha-Androstane-3,17-dione + NADPH + H+ <=> Dihydrotestosterone + NADP+ (R13220, EC 1.1.1.64). Catalysed by testosterone 17beta-dehydrogenase (NADP+): HSD17B3.
  20alpha-Hydroxycholesterol => 17alpha,20alpha-Dihydroxycholesterol. 20alpha-Hydroxycholesterol + [Reduced NADPH---hemoprotein reductase] + Oxygen <=> 17alpha,20alpha-Dihydroxycholesterol + [Oxidized NADPH---hemoprotein reductase] + H2O (R04853, EC 1.14.14.19). Catalysed by steroid 17alpha-monooxygenase / 17alpha-hydroxyprogesterone deacetylase: 104161242.
  17alpha,20alpha-Dihydroxycholesterol => 4-Methylpentanal + 17alpha-Hydroxypregnenolone. 17alpha,20alpha-Dihydroxycholesterol + 2 Oxygen + 4 H+ + 4 Reduced adrenal ferredoxin <=> 17alpha-Hydroxypregnenolone + 4-Methylpentanal + 3 H2O + 4 Oxidized adrenal ferredoxin (R04676, EC 1.14.15.6). Catalysed by cholesterol monooxygenase (side-chain-cleaving): 104156830.
  Progesterone => 5alpha-Pregnane-3,20-dione. 5alpha-Pregnane-3,20-dione + NADP+ <=> Progesterone + NADPH + H+ (R02208, EC 1.3.1.22). Catalysed by 3-oxo-5-alpha-steroid 4-dehydrogenase 1: SRD5A1; 3-oxo-5-alpha-steroid 4-dehydrogenase 3 / polyprenol reductase: SRD5A3.
  Allopregnanolone => 5alpha-Pregnane-3alpha,17alpha-diol-20-one. Allopregnanolone + [Reduced NADPH---hemoprotein reductase] + Oxygen <=> 5alpha-Pregnane-3alpha,17alpha-diol-20-one + [Oxidized NADPH---hemoprotein reductase] + H2O (R13213, EC 1.14.14.19). Catalysed by steroid 17alpha-monooxygenase / 17alpha-hydroxyprogesterone deacetylase: 104161242.
  5alpha-Pregnane-3,20-dione => 5alpha-Pregnan-17alpha-ol-3,20-dione. 5alpha-Pregnane-3,20-dione + [Reduced NADPH---hemoprotein reductase] + Oxygen <=> 5alpha-Pregnan-17alpha-ol-3,20-dione + [Oxidized NADPH---hemoprotein reductase] + H2O (R13212, EC 1.14.14.19). Catalysed by steroid 17alpha-monooxygenase / 17alpha-hydroxyprogesterone deacetylase: 104161242.
  Progesterone <=> 5beta-Pregnane-3,20-dione. 5beta-Pregnane-3,20-dione + Acceptor <=> Progesterone + Reduced acceptor (R02215, EC 1.3.99.6). Catalysed by 3-oxo-5-beta-steroid 4-dehydrogenase: 104167113.
  Corticosterone => 11-Dehydrocorticosterone. Corticosterone + NAD+ <=> 11-Dehydrocorticosterone + NADH + H+ (R03847, EC 1.1.1.-). Catalysed by corticosteroid 11-beta-dehydrogenase isozyme 2: HSD11B2.
  Corticosterone => 11-Dehydrocorticosterone. Corticosterone + NADP+ <=> 11-Dehydrocorticosterone + NADPH + H+ (R03848, EC 1.1.1.146). Catalysed by corticosteroid 11-beta-dehydrogenase isozyme 1: 104161045, 104164947, HSD11B1L.
  11beta-Hydroxyprogesterone => 21-Deoxycortisol. 21-Deoxycortisol + [Oxidized NADPH---hemoprotein reductase] + H2O <=> 11beta-Hydroxyprogesterone + [Reduced NADPH---hemoprotein reductase] + Oxygen (R04852, EC 1.14.14.19). Catalysed by steroid 17alpha-monooxygenase / 17alpha-hydroxyprogesterone deacetylase: 104161242.
  Progesterone => 5beta-Pregnane-3,20-dione. Progesterone + NADPH + H+ <=> 5beta-Pregnane-3,20-dione + NADP+ (R02219, EC 1.3.1.3). Catalysed by 3-oxo-5-beta-steroid 4-dehydrogenase: 104167113.
  Androstenediol => Testosterone. Testosterone + H+ + NADH <=> Androstenediol + NAD+ (R02499, EC 1.1.1.145, 5.3.3.1). Catalysed by 3beta-hydroxy-Delta5-steroid dehydrogenase / steroid Delta-isomerase: 104162430.
  Testosterone => 5beta-Dihydrotestosterone. 5beta-Dihydrotestosterone + NADP+ <=> Testosterone + NADPH + H+ (R02498, EC 1.3.1.3). Catalysed by 3-oxo-5-beta-steroid 4-dehydrogenase: 104167113.
  Testosterone => 19-Hydroxytestosterone. Testosterone + [Reduced NADPH---hemoprotein reductase] + Oxygen <=> 19-Hydroxytestosterone + [Oxidized NADPH---hemoprotein reductase] + H2O (R02501, EC 1.14.14.14). Catalysed by aromatase: 104155487.
  19-Hydroxytestosterone => 19-Oxotestosterone. 19-Hydroxytestosterone + [Reduced NADPH---hemoprotein reductase] + Oxygen <=> 19-Oxotestosterone + [Oxidized NADPH---hemoprotein reductase] + 2 H2O (R04761, EC 1.14.14.14). Catalysed by aromatase: 104155487.
  19-Oxotestosterone => Estradiol-17beta. 19-Oxotestosterone + Oxygen + [Reduced NADPH---hemoprotein reductase] <=> Estradiol-17beta + Formate + [Oxidized NADPH---hemoprotein reductase] + H2O (R03087, EC 1.14.14.14). Catalysed by aromatase: 104155487.
  Estradiol-17beta <=> Estrone. Estradiol-17beta + NAD+ <=> Estrone + NADH + H+ (R02352, EC 1.1.1.62). Catalysed by 17beta-estradiol 17-dehydrogenase / 3alpha(17beta)-hydroxysteroid dehydrogenase (NAD+): HSD17B2; 17beta-estradiol 17-dehydrogenase / 3beta-hydroxysteroid 3-dehydrogenase: HSD17B7.
  2-Hydroxyestrone => 2-Methoxyestrone. 2-Hydroxyestrone + S-Adenosyl-L-methionine <=> 2-Methoxyestrone + S-Adenosyl-L-homocysteine (R04762, EC 2.1.1.6). Catalysed by catechol O-methyltransferase: COMT (104158045).
  2-Methoxyestrone => 2-Methoxyestrone 3-glucuronide. 2-Methoxyestrone + UDP-glucuronate <=> 2-Methoxyestrone 3-glucuronide + UDP (R04353, EC 2.4.1.17). Catalysed by glucuronosyltransferase: 104157205, UGT1A1, 104158281, 104164073.
  Estrone => 16alpha-Hydroxyestrone. Estrone + H+ + Oxygen + NADPH <=> 16alpha-Hydroxyestrone + NADP+ + H2O (R02356, EC 1.14.14.1). Catalysed by cytochrome P450 family 3 subfamily A: 104158338.
  Estrone => Estrone glucuronide. Estrone + UDP-glucuronate <=> Estrone glucuronide + UDP (R02358, EC 2.4.1.17). Catalysed by glucuronosyltransferase: 104157205, UGT1A1, 104158281, 104164073.
  Estradiol-17beta <=> Estrone. Estradiol-17beta + NADP+ <=> Estrone + NADPH + H+ (R02353, EC 1.1.1.62). Catalysed by 17beta-estradiol 17-dehydrogenase / 3alpha(17beta)-hydroxysteroid dehydrogenase (NAD+): HSD17B2; 17beta-estradiol 17-dehydrogenase / 3beta-hydroxysteroid 3-dehydrogenase: HSD17B7.
  2-Hydroxyestradiol => 2-Methoxy-17beta-estradiol. 2-Hydroxyestradiol + S-Adenosyl-L-methionine <=> 2-Methoxy-17beta-estradiol + S-Adenosyl-L-homocysteine (R04764, EC 2.1.1.6). Catalysed by catechol O-methyltransferase: COMT.
  2-Methoxy-17beta-estradiol => 2-Methoxy-estradiol-17beta 3-glucuronide. 2-Methoxy-17beta-estradiol + UDP-glucuronate <=> 2-Methoxy-estradiol-17beta 3-glucuronide + UDP (R04354, EC 2.4.1.17). Catalysed by glucuronosyltransferase: 104157205, UGT1A1, 104158281, 104164073.
  Estriol <=> 16alpha-Hydroxyestrone. Estriol + NAD+ <=> 16alpha-Hydroxyestrone + NADH + H+ (R04681, EC 1.1.1.62). Catalysed by 17beta-estradiol 17-dehydrogenase / 3alpha(17beta)-hydroxysteroid dehydrogenase (NAD+): HSD17B2; 17beta-estradiol 17-dehydrogenase / 3beta-hydroxysteroid 3-dehydrogenase: HSD17B7.
  Estriol <=> 16alpha-Hydroxyestrone. Estriol + NADP+ <=> 16alpha-Hydroxyestrone + NADPH + H+ (R04682, EC 1.1.1.62). Catalysed by 17beta-estradiol 17-dehydrogenase / 3alpha(17beta)-hydroxysteroid dehydrogenase (NAD+): HSD17B2; 17beta-estradiol 17-dehydrogenase / 3beta-hydroxysteroid 3-dehydrogenase: HSD17B7.
  Estriol => 16-Glucuronide-estriol. UDP-glucuronate + Estriol <=> UDP + 16-Glucuronide-estriol (R04683, EC 2.4.1.17). Catalysed by glucuronosyltransferase: 104157205, UGT1A1, 104158281, 104164073.
  Estradiol-17beta => Estradiol-17beta 3-glucuronide. Estradiol-17beta + UDP-glucuronate <=> Estradiol-17beta 3-glucuronide + UDP (R03091, EC 2.4.1.17). Catalysed by glucuronosyltransferase: 104157205, UGT1A1, 104158281, 104164073.
  Testosterone => Testosterone glucuronide. Testosterone + UDP-glucuronate <=> Testosterone glucuronide + UDP (R02502, EC 2.4.1.17). Catalysed by glucuronosyltransferase: 104157205, UGT1A1, 104158281, 104164073.
  Dehydroepiandrosterone <=> 16alpha-Hydroxydehydroepiandrosterone. Dehydroepiandrosterone + H+ + Oxygen + NADPH <=> 16alpha-Hydroxydehydroepiandrosterone + NADP+ + H2O (R03408, EC 1.14.14.1). Catalysed by cytochrome P450 family 2 subfamily C: 104159509, 104168852; cytochrome P450 family 2 subfamily D: 104161789; cytochrome P450 family 3 subfamily A: 104158338.
  16alpha-Hydroxydehydroepiandrosterone => 16alpha-Hydroxyandrost-4-ene-3,17-dione. 16alpha-Hydroxyandrost-4-ene-3,17-dione + H+ + NADH <=> 16alpha-Hydroxydehydroepiandrosterone + NAD+ (R04678, EC 1.1.1.145, 5.3.3.1). Catalysed by 3beta-hydroxy-Delta5-steroid dehydrogenase / steroid Delta-isomerase: 104162430.
  Dehydroepiandrosterone => 7alpha-Hydroxydehydroepiandrosterone. Dehydroepiandrosterone + Oxygen + [Reduced NADPH---hemoprotein reductase] <=> 7alpha-Hydroxydehydroepiandrosterone + [Oxidized NADPH---hemoprotein reductase] + H2O (R08961, EC 1.14.14.23). Catalysed by cholesterol 7alpha-monooxygenase: 104163021.
  Aldosterone => 11beta,21-Dihydroxy-3,20-oxo-5beta-pregnan-18-al. 11beta,21-Dihydroxy-3,20-oxo-5beta-pregnan-18-al + NADP+ <=> Aldosterone + NADPH + H+ (R03713, EC 1.3.1.3). Catalysed by 3-oxo-5-beta-steroid 4-dehydrogenase: 104167113.
  Cortisone => 17alpha,21-Dihydroxy-5beta-pregnane-3,11,20-trione. 17alpha,21-Dihydroxy-5beta-pregnane-3,11,20-trione + NADP+ <=> Cortisone + NADPH + H+ (R02893, EC 1.3.1.3). Catalysed by 3-oxo-5-beta-steroid 4-dehydrogenase: 104167113.
  Tetrahydrocorticosterone => 3alpha,21-Dihydroxy-5beta-pregnane-11,20-dione. Tetrahydrocorticosterone + NADP+ <=> 3alpha,21-Dihydroxy-5beta-pregnane-11,20-dione + NADPH + H+ (R04840, EC 1.1.1.146). Catalysed by corticosteroid 11-beta-dehydrogenase isozyme 1: 104161045, 104164947, HSD11B1L.

Other genes on the map
  DHRS11 (104156066): dehydrogenase/reductase SDR family member 11 [K22970; EC 1.1.1.62, 1.1.1.270]

Modules complete in this genome
  Steroid hormone biosynthesis, cholesterol => pregnenolone => progesterone (M00107)
  C19/C18-Steroid hormone biosynthesis, pregnenolone => androstenedione => estrone (M00110)
  C19-Steroid hormone biosynthesis, pregnenolone => testosterone => dihydrotestosterone (M00976)
